Agmatine biosynthesis in Pseudomonas guineae

Class: Amine and polyamine biosynthesis. Proteins placed by automatic annotation (unreviewed entries).

Sub-pathway: agmatine from L-arginine
Step 1 of 1: arginine decarboxylase (EC 4.1.1.19). Genes: speA (SAMN05216206_0945, A0A1I3EFC3)
  L-arginine + H(+) = agmatine + CO2 [RHEA:17641]
